MapMan bin: Amino acid metabolism > aspartate group amino acid biosynthesis > aspartate-derived amino acids > methionine > transsulfuration pathway > cystathionine gamma-synthase
Species: Physcomitrium patens
Database: MapMan bin assignment (MapMan store resource 542)
Identifier: 4.2.2.6.1.1
Parent bin: Amino acid metabolism > aspartate group amino acid biosynthesis > aspartate-derived amino acids > methionine > transsulfuration pathway

Genes assigned to this bin (2):
- pp3c20_1550v3.1
- pp3c23_18410v3.1
